Pathway: Fatty acid elongation - Oryza sativa japonica (Japanese rice)
KEGG pathway osa00062
Organism: Oryza sativa japonica (Japanese rice) (Eukaryotes > Plants > Monocots > Grass family)
Derived from the reference map by orthology, which does not show that the pathway is active here.
Class: Metabolism > Lipid metabolism

Reactions:
trans-2,3-Dehydroacyl-CoA => Acyl-CoA. Acyl-CoA + NADP+ <=> trans-2,3-Dehydroacyl-CoA + NADPH + H+ (R07162, EC 1.3.1.38). Catalysed by mitochondrial enoyl-[acyl-carrier protein] reductase / trans-2-enoyl-CoA reductase: 4351241, 9272332.
trans-Hex-2-enoyl-CoA => Hexanoyl-CoA. trans-Hex-2-enoyl-CoA + NADPH + H+ <=> Hexanoyl-CoA + NADP+ (R06985, EC 1.3.1.38). Catalysed by mitochondrial enoyl-[acyl-carrier protein] reductase / trans-2-enoyl-CoA reductase: 4351241, 9272332.
trans-Oct-2-enoyl-CoA => Octanoyl-CoA. Octanoyl-CoA + NADP+ <=> trans-Oct-2-enoyl-CoA + NADPH + H+ (R03776, EC 1.3.1.38). Catalysed by mitochondrial enoyl-[acyl-carrier protein] reductase / trans-2-enoyl-CoA reductase: 4351241, 9272332.
trans-Dec-2-enoyl-CoA => Decanoyl-CoA. Decanoyl-CoA + NADP+ <=> trans-Dec-2-enoyl-CoA + NADPH + H+ (R04753, EC 1.3.1.38). Catalysed by mitochondrial enoyl-[acyl-carrier protein] reductase / trans-2-enoyl-CoA reductase: 4351241, 9272332.
2-trans-Dodecenoyl-CoA => Lauroyl-CoA. Lauroyl-CoA + NADP+ <=> 2-trans-Dodecenoyl-CoA + NADPH + H+ (R03856, EC 1.3.1.38). Catalysed by mitochondrial enoyl-[acyl-carrier protein] reductase / trans-2-enoyl-CoA reductase: 4351241, 9272332.
trans-Tetradec-2-enoyl-CoA => Tetradecanoyl-CoA. Tetradecanoyl-CoA + NADP+ <=> trans-Tetradec-2-enoyl-CoA + NADPH + H+ (R03989, EC 1.3.1.38). Catalysed by mitochondrial enoyl-[acyl-carrier protein] reductase / trans-2-enoyl-CoA reductase: 4351241, 9272332.
trans-Hexadec-2-enoyl-CoA => Palmitoyl-CoA. Palmitoyl-CoA + NADP+ <=> trans-Hexadec-2-enoyl-CoA + NADPH + H+ (R01278, EC 1.3.1.38). Catalysed by mitochondrial enoyl-[acyl-carrier protein] reductase / trans-2-enoyl-CoA reductase: 4351241, 9272332.
Palmitoyl-CoA => Hexadecanoic acid. Palmitoyl-CoA + H2O <=> CoA + Hexadecanoic acid (R01274, EC 3.1.2.2, 3.1.2.22). Catalysed by acyl-coenzyme A thioesterase 1/2/4: 4336637; palmitoyl-protein thioesterase: 4331284, 4349396.
Malonyl-CoA + Very-long-chain acyl-CoA => Very-long-chain 3-oxoacyl-CoA. Very-long-chain acyl-CoA + Malonyl-CoA <=> Very-long-chain 3-oxoacyl-CoA + CO2 + CoA (R10825, EC 2.3.1.199). Catalysed by 3-ketoacyl-CoA synthase: 4323946, 4328676, 4330627, 4331113, 4331714, 4331836, 4332090, 4332236, 4332981, 4332986, 4339645, 4339684, 4340691, 4340693, 4340694, 4340695, 4341445, 4346846, 4348145, KCS20 (4348632), 4348874, 4350817, 9269580, 9271565, 9272344.
Very-long-chain 3-oxoacyl-CoA => Very-long-chain (3R)-3-hydroxyacyl-CoA. Very-long-chain (3R)-3-hydroxyacyl-CoA + NADP+ <=> Very-long-chain 3-oxoacyl-CoA + NADPH + H+ (R10826, EC 1.1.1.330). Catalysed by 17beta-estradiol 17-dehydrogenase / very-long-chain 3-oxoacyl-CoA reductase: 107276302, 4329873, 4334949, 4336202, 4340816.
Very-long-chain (3R)-3-hydroxyacyl-CoA => Very-long-chain trans-2,3-dehydroacyl-CoA. Very-long-chain (3R)-3-hydroxyacyl-CoA <=> Very-long-chain trans-2,3-dehydroacyl-CoA + H2O (R10827, EC 4.2.1.134). Catalysed by very-long-chain (3R)-3-hydroxyacyl-CoA dehydratase: 107277374, 4324520, 4324521, 4324522, HACD (4335343), 4339019, 9272625.
Very-long-chain trans-2,3-dehydroacyl-CoA => Long-chain acyl-CoA. Very-long-chain acyl-CoA + NADP+ <=> Very-long-chain trans-2,3-dehydroacyl-CoA + NADPH + H+ (R10828, EC 1.3.1.93). Catalysed by very-long-chain enoyl-CoA reductase: 4324516.
Long-chain acyl-CoA => Long-chain fatty acid. Long-chain acyl-CoA + H2O <=> Long-chain fatty acid + CoA (R09450, EC 3.1.2.2). Catalysed by acyl-coenzyme A thioesterase 1/2/4: 4336637.

Compounds on the reference map, across all species:
Acetyl-CoA; Acyl-CoA; Malonyl-CoA; Butanoyl-CoA; Palmitoyl-CoA; Fatty acid; Hexadecanoic acid; 3-Oxoacyl-CoA; 2,3-Dehydroacyl-CoA; Long-chain fatty acid; (3S)-3-Hydroxyacyl-CoA; trans-2,3-Dehydroacyl-CoA; Lauroyl-CoA; Octanoyl-CoA; Tetradecanoyl-CoA; Long-chain acyl-CoA; 2-trans-Dodecenoyl-CoA; (S)-3-Hydroxyhexadecanoyl-CoA; 3-Oxopalmitoyl-CoA; (S)-3-Hydroxytetradecanoyl-CoA; 3-Oxotetradecanoyl-CoA; (S)-3-Hydroxydodecanoyl-CoA; 3-Oxododecanoyl-CoA; (S)-Hydroxydecanoyl-CoA; 3-Oxodecanoyl-CoA; (S)-3-Hydroxyoctanoyl-CoA; 3-Oxooctanoyl-CoA; (S)-Hydroxyhexanoyl-CoA; 3-Oxohexanoyl-CoA; Hexanoyl-CoA; trans-Hex-2-enoyl-CoA; trans-Hexadec-2-enoyl-CoA; trans-Tetradec-2-enoyl-CoA; Decanoyl-CoA; trans-Dec-2-enoyl-CoA; trans-Oct-2-enoyl-CoA; Very-long-chain acyl-CoA; Very-long-chain 3-oxoacyl-CoA; Very-long-chain (3R)-3-hydroxyacyl-CoA; Very-long-chain trans-2,3-dehydroacyl-CoA

Modules complete in this genome:
Fatty acid elongation in endoplasmic reticulum (M00415)

Related pathways:
Fatty acid degradation; Cutin, suberine and wax biosynthesis

References:
Seubert W et al. On the mechanism of malonyl-CoA-independent fatty acid synthesis. I. The mechanism of elongation of long-chain fatty acids by acetyl-CoA. Biochim Biophys Acta 164:498-517 (1968) PMID:4387390
El-Fakhri M and Middleton B. The existence of an inner-membrane-bound, long acyl-chain-specific 3-hydroxyacyl-CoA dehydrogenase in mammalian mitochondria. Biochim Biophys Acta 713:270-9 (1982) PMID:7150615
Cassagne C et al. Biosynthesis of very long chain fatty acids in higher plants. Prog Lipid Res 33:55-69 (1994) PMID:8190743
Jakobsson A et al. Fatty acid elongases in mammals: their regulation and roles in metabolism. Prog Lipid Res 45:237-49 (2006) doi:10.1016/j.plipres.2006.01.004
Blacklock BJ and Jaworski JG. Substrate specificity of Arabidopsis 3-ketoacyl-CoA synthases. Biochem Biophys Res Commun 346:583-90 (2006) doi:10.1016/j.bbrc.2006.05.162
Shepherd T and Wynne Griffiths D. The effects of stress on plant cuticular waxes. New Phytol 171:469-99 (2006) doi:10.1111/j.1469-8137.2006.01826.x
Riezman H. The long and short of fatty acid synthesis. Cell 130:587-8 (2007) doi:10.1016/j.cell.2007.08.008
Raffaele S et al. Very long chain fatty acid and lipid signaling in the response of plants to pathogens. Plant Signal Behav 4:94-9 (2009) doi:10.4161/psb.4.2.7580
